Peptidoglycan biosynthesis in Tetracentron sinense

Class: Cell wall biogenesis. Proteins placed by automatic annotation (unreviewed entries).

Member: UDP-N-acetylmuramate dehydrogenase (EC 1.3.1.98). Genes: HHK36_006940 (A0A834ZI25)
  UDP-N-acetyl-alpha-D-muramate + NADP(+) = UDP-N-acetyl-3-O-(1-carboxyvinyl)-alpha-D-glucosamine + NADPH + H(+) [RHEA:12248]
